One subsystem of AGORA2 Selenomonas bovis 8 14 1, a genome-scale metabolic model of Selenomonas bovis 8 14 1, version 2.01: 4 reactions and 4 genes.

reaction | equation | compartment | EC | gene rule | PMID
adenosylmethionine-8-amino-7-oxononanoate transaminase | 8-Amino-7-oxononanoate + S-Adenosyl-L-methionine <=> S-Adenosyl-4-methylthio-2-oxobutanoate + 7,8-Diaminononanoate | cytosol | 2.6.1.62 | T485_RS0100210 | -
dethiobiotin synthase | ATP + Carbon dioxide + 7,8-Diaminononanoate => ADP + Dethiobiotin + 3 proton + hydrogenphosphate | cytosol | 6.3.3.3 | T485_RS0100205 | -
Biotin synthase | S-Adenosyl-L-methionine + Dethiobiotin + Sulfur => Biotin + 5-Deoxyadenosine + proton + L-methionine | cytosol | 2.8.1.6 | T485_RS0101895 | -
biotin-carboxyl-carrier-protein:carbon-dioxide ligase (ADP-forming) | Holocarboxylase (biotin covalent bound to Lys residue of apoC) + ATP + Bicarbonate => ADP + Carboxybiotin-carboxyl-carrier protein + proton + hydrogenphosphate | cytosol | - | unknown genes and T485_RS0106650 and unknown gene | -

Subsystem: Biotin metabolism